AMP biosynthesis via salvage pathway in Sphingomonas lutea

Class: Purine metabolism. Proteins placed by automatic annotation (unreviewed entries).

Sub-pathway: AMP from ADP
Step 1 of 1: adenylate kinase (EC 2.7.4.3). Genes: adk (H9L13_11490, A0A7G9SH94)
  AMP + ATP = 2 ADP [RHEA:12973]
